DTDP-L-rhamnose biosynthesis in Streptomyces griseus subsp. griseus NBRC 13350

Class: Carbohydrate biosynthesis. Proteins placed by automatic annotation (unreviewed entries).

Other members. Genes: strL (SGR_5928, B1W375)
